Phosphatidylethanolamine biosynthesis in Photobacterium proteolyticum

Class: Phospholipid metabolism. Proteins placed by automatic annotation (unreviewed entries).

Sub-pathway: phosphatidylethanolamine from CDP-diacylglycerol
Step 2 of 2: phosphatidylserine decarboxylase (EC 4.1.1.65). Genes: psd (BIT28_07485, A0A1Q9G6L2)
  a 1,2-diacyl-sn-glycero-3-phospho-L-serine + H(+) = a 1,2-diacyl-sn-glycero-3-phosphoethanolamine + CO2 [RHEA:20828]
